Organism: Ornithinibacillus caprae. Proteins placed by automatic annotation (unreviewed entries).

Member: preQ1 synthase (EC 1.7.1.13). Genes: queF (GMD78_17665, A0A6N8FLF0)
  7-aminomethyl-7-carbaguanine + 2 NADP(+) = 7-cyano-7-carbaguanine + 2 NADPH + 3 H(+) [RHEA:13409]
Member: tRNA-guanosine(34) preQ1 transglycosylase (EC 2.4.2.29). Genes: tgt (GMD78_01080, A0A6N8FCA8)
  7-aminomethyl-7-carbaguanine + guanosine(34) in tRNA = 7-aminomethyl-7-carbaguanosine(34) in tRNA + guanine [RHEA:24104]
Member: S-adenosylmethionine:tRNA ribosyltransferase-isomerase (EC 2.4.99.17). Genes: queA (GMD78_01075, A0A6N8FFI2)
  7-aminomethyl-7-carbaguanosine(34) in tRNA + S-adenosyl-L-methionine = epoxyqueuosine(34) in tRNA + adenine + L-methionine + 2 H(+) [RHEA:32155]
Member: epoxyqueuosine reductase (EC 1.17.99.6). Genes: queG (GMD78_10425, A0A6N8FN76)
  epoxyqueuosine(34) in tRNA + AH2 = queuosine(34) in tRNA + A + H2O [RHEA:32159]

Pathway: tRNA-queuosine biosynthesis (trna modification) in Ornithinibacillus caprae.
